RNA biosynthesis > organelle machinery > RNA polymerase activities > plastid-encoded RNA polymerase (PEP) complex
Vanilla planifolia, MapMan bin assignment (PLAZA 5.0)

Identifier: 15.6.1.2
Parent bin: RNA biosynthesis > organelle machinery > RNA polymerase activities
Child terms with annotated genes: RNA biosynthesis > organelle machinery > RNA polymerase activities > plastid-encoded RNA polymerase (PEP) complex > core components (5); RNA biosynthesis > organelle machinery > RNA polymerase activities > plastid-encoded RNA polymerase (PEP) complex > essential co-factor components (18); RNA biosynthesis > organelle machinery > RNA polymerase activities > plastid-encoded RNA polymerase (PEP) complex > regulatory co-factor components (11)

RNA biosynthesis > organelle machinery > RNA polymerase activities > plastid-encoded RNA polymerase (PEP) complex > core components (5):
- HPP92_028410
- HPP92_028444
- HPP92_028393
- HPP92_028402
- HPP92_028443

RNA biosynthesis > organelle machinery > RNA polymerase activities > plastid-encoded RNA polymerase (PEP) complex > essential co-factor components (18):
HPP92_001060 HPP92_001147 HPP92_001892 HPP92_001893 HPP92_003572 HPP92_003575 HPP92_008493 HPP92_008494 HPP92_008699 HPP92_009502 HPP92_009503 HPP92_009911 HPP92_014728 HPP92_019917 HPP92_020853 HPP92_023265 HPP92_023300 HPP92_025553

RNA biosynthesis > organelle machinery > RNA polymerase activities > plastid-encoded RNA polymerase (PEP) complex > regulatory co-factor components (11):
HPP92_010213 HPP92_010776 HPP92_012610 HPP92_014289 HPP92_015996 HPP92_017073 HPP92_020186 HPP92_022055 HPP92_024258 HPP92_024262 HPP92_025384
